Organism: Antrostomus carolinensis. Proteins placed by automatic annotation (unreviewed entries).

Sub-pathway: CTP from cytidine
Step 1 of 3: uridine/cytidine kinase (EC 2.7.1.48). Genes: N321_06840 (A0A094LKB6)
  uridine + ATP = UMP + ADP + H(+) [RHEA:16825]
  cytidine + ATP = CMP + ADP + H(+) [RHEA:24674]

Pathway: CTP biosynthesis via salvage pathway (pyrimidine metabolism) in Antrostomus carolinensis.
